Pathway: Nucleotide excision repair - Rhizobium ruizarguesonis
KEGG pathway rrg03420
Organism: Rhizobium ruizarguesonis (Prokaryotes > Bacteria > Alphaproteobacteria > Rhizobium)
The steps and any description are KEGG's general ones. This genome's genes are matched to them by orthology.
Class: Genetic Information Processing > Replication and repair

Nucleotide excision repair (NER) is a mechanism to recognize and repair bulky DNA damage caused by compounds, environmental carcinogens, and exposure to UV-light. In humans hereditary defects in the NER pathway are linked to at least three diseases: xeroderma pigmentosum (XP), Cockayne syndrome (CS), and trichothiodystrophy (TTD). The repair of damaged DNA involves at least 30 polypeptides within two different sub-pathways of NER known as transcription-coupled repair (TCR-NER) and global genome repair (GGR-NER). TCR refers to the expedited repair of lesions located in the actively transcribed strand of genes by RNA polymerase II (RNAP II). In GGR-NER the first step of damage recognition involves XPC-hHR23B complex together with XPE complex (in prokaryotes, uvrAB complex). The following steps of GGR-NER and TCR-NER are similar.

Genes:
  mfd (J3P73_12160): transcription-repair coupling factor [K03723; EC 5.6.2.4]
  uvrA (J3P73_12220): excinuclease ABC subunit UvrA [K03701]
  uvrB (J3P73_15115): excinuclease ABC subunit UvrB [K03702]
  uvrC (J3P73_08895): excinuclease ABC subunit UvrC [K03703]
  J3P73_03610: ATP-dependent helicase [K03657; EC 5.6.2.4]
  J3P73_16740: UvrD-helicase domain-containing protein [K03657; EC 5.6.2.4]
  polA (J3P73_01050): DNA polymerase I [K02335; EC 2.7.7.7]
  ligA (J3P73_16825): NAD-dependent DNA ligase LigA [K01972; EC 6.5.1.2]
